Lycopene biosynthesis in Lupinus angustifolius

Class: Carotenoid biosynthesis. Proteins placed by automatic annotation (unreviewed entries).

Member: 15-cis-phytoene desaturase (EC 1.3.5.5). Genes: TanjilG_16800 (A0A4P1QZR7), TanjilG_33018 (A0A4P1RPB5)
  2 a plastoquinone + 15-cis-phytoene = 9,9',15-tri-cis-zeta-carotene + 2 a plastoquinol [RHEA:30287]
Member: 9,9'-di-cis-zeta-carotene desaturase (EC 1.3.5.6). Genes: TanjilG_10118 (A0A1J7HXI3), TanjilG_31715 (A0A4P1RM37)
  9,9'-di-cis-zeta-carotene + 2 a quinone = 7,7',9,9'-tetra-cis-lycopene + 2 a quinol [RHEA:30955]
